Alanine and Aspartate Metabolism in Thermosipho atlanticus DSM 15807
Subsystem of EMBL GEMs Thermosipho atlanticus DSM 15807, a genome-scale metabolic model of Thermosipho atlanticus DSM 15807. It holds 6 reactions and 6 genes.
The model file names no subsystems; reactions are grouped by the subsystem or pathway that their identifiers have in BiGG, VMH, KEGG or MetaCyc, so a group may be only a fragment of its pathway.

reaction | equation | compartment | EC | gene rule | PMID
Alanine racemase | L-Alanine <-> D-Alanine | cytosol | 5.1.1.1 | WP_073071936.1 | -
L-alanine transaminase | 2-Oxoglutarate + L-Alanine <-> L-Glutamate + Pyruvate | cytosol | 2.6.1.2 | WP_073074006.1 | -
Aspartate transaminase | 2-Oxoglutarate + L-Aspartate <-> L-Glutamate + Oxaloacetate | cytosol | 2.6.1.1 | WP_073073752.1 or WP_073074006.1 | -
E L-alanine-alpha-keto acid aminotransferase | L-Alanine + Oxaloacetate <-> L-Aspartate + Pyruvate | cytosol | 2.6.1.12 | WP_073072349.1 | -
L-aspartase | L-Aspartate -> Fumarate + Ammonium | cytosol | 4.3.1.1 | WP_073071167.1 | -
L-asparaginase | L-Asparagine + H2O -> L-Aspartate + Ammonium | cytosol | 3.5.1.38 | WP_073073131.1 | -

Genes: WP_073071936.1, WP_073074006.1, WP_073073131.1, WP_073071167.1, WP_073073752.1, WP_073072349.1